Organism: Pisum sativum
Source: MapMan bin assignment (PLAZA 5.0)

Genes assigned to this bin (1):
- Psat1g088560

MapMan bin: Vesicle trafficking > post-Golgi trafficking > coat protein recruiting > ARF-GTPase activation > class IV ARF-GAP protein
Identifier: 22.3.2.3.4
Parent bin: Vesicle trafficking > post-Golgi trafficking > coat protein recruiting > ARF-GTPase activation
